MapMan bin: Solute transport > channels > magnesium cation transporter (MMgT)
Species: Trifolium pratense
Database: MapMan bin assignment (PLAZA 5.0)
Identifier: 24.3.13
Parent bin: Solute transport > channels

Genes assigned to this bin (2):
- TPR.G25697
- TPR.G9369
